# Riboflavin metabolism - Balearica regulorum gibbericeps (East African grey crowned-crane)
KEGG pathway breg00740
Organism: Balearica regulorum gibbericeps (East African grey crowned-crane) (Eukaryotes > Animals > Birds > other Neoaves)
Projected from a reference pathway through KEGG orthologs, so not all of it need apply to this organism.
Only part of this genome's gene assignments is listed here.
Class: Metabolism > Metabolism of cofactors and vitamins

[Reactions]
* Riboflavin => FMN. ATP + Riboflavin <=> ADP + FMN (R00549, EC 2.7.1.26). Catalysed by riboflavin kinase: 104630781, 104635636.
* FMN => Riboflavin. FMN + H2O <=> Riboflavin + Orthophosphate (R00548, EC 3.1.3.2). Catalysed by low molecular weight phosphotyrosine protein phosphatase: ACP1 (104642085); lysosomal acid phosphatase: ACP2 (104630627).
* Riboflavin => Reduced riboflavin. Reduced riboflavin + NADP+ <=> Riboflavin + NADPH + H+ (R05707, EC 1.5.1.30). Catalysed by biliverdin reductase / flavin reductase: BLVRB (104641217).
* FAD => FMN. FAD + H2O <=> AMP + FMN (R00160, EC 3.6.1.9). Catalysed by ectonucleotide pyrophosphatase/phosphodiesterase family member 1/3: ENPP3 (104635480), ENPP1 (104639445).
* FAD => FADH2. FAD + NADPH + H+ <=> FADH2 + NADP+ (R09520, EC 1.5.1.30). Catalysed by biliverdin reductase / flavin reductase: BLVRB.
